Lipoprotein biosynthesis (signal peptide cleavage) in Flavobacterium cucumis

Class: Protein modification. Proteins placed by automatic annotation (unreviewed entries).

Other members. Genes: lspA (SAMN05443547_0915, A0A1M7ZUL0)
